UMP biosynthesis via salvage pathway in Nonomuraea wenchangensis

Class: Pyrimidine metabolism. Proteins placed by automatic annotation (unreviewed entries).

Sub-pathway: UMP from uracil
Step 1 of 1: uracil phosphoribosyltransferase (EC 2.4.2.9). Genes: upp (SAMN05421811_111221, A0A1I0L2Q2)
  UMP + diphosphate = 5-phospho-alpha-D-ribose 1-diphosphate + uracil [RHEA:13017]
